Actinobacillus pleuropneumoniae 12-011

Carbohydrate-active enzymes of this genome, by CAZy family (locus or protein name [GenBank protein]).
Taxonomy ID: 715
Lineage: cellular organisms; Bacteria; Pseudomonadati; Pseudomonadota; Gammaproteobacteria; Pasteurellales; Pasteurellaceae; Actinobacillus
Glycoside Hydrolases (GH) in 14 proteins; GlycosylTransferases (GT) in 39 proteins; Carbohydrate Esterases (CE) in 3 proteins; Carbohydrate-Binding Modules (CBM) in 7 proteins

GH2 (1): ACQP4Z_04925 [XTL36277.1]
GH3 (1): ACQP4Z_05750 (NagZ) [XTL34454.1]
GH20 (1): ACQP4Z_05650 [XTL34436.1]
GH23 (4): ACQP4Z_07075 (MltF) [XTL34693.1]; ACQP4Z_05160 [XTL34343.1]; ACQP4Z_03320 [XTL35980.1]; ACQP4Z_08315 (MltC) [XTL34915.1]
GH32 (1): ACQP4Z_10760 [XTL35345.1]
GH77 (1): ACQP4Z_06375 (MalQ) [XTL34569.1]
GH102 (1): ACQP4Z_04030 (MltA) [XTL36110.1]
GH103 (1): ACQP4Z_03125 [XTL35944.1]
GT2 (11): ACQP4Z_05325 [XTL34374.1]; ACQP4Z_07630 [XTL34792.1]; ACQP4Z_07655 (fragment) [XTL34797.1]; ACQP4Z_00265 [XTL35408.1]; ACQP4Z_05320 [XTL34373.1]; ACQP4Z_07640 [XTL34794.1]; ACQP4Z_02210 [XTL35776.1]; ACQP4Z_07650 (fragment) [XTL34796.1]; ACQP4Z_09155 [XTL35071.1]; ACQP4Z_07925 [XTL34844.1]; ACQP4Z_10220 (PgaC) [XTL35246.1]
GT4 (1): ACQP4Z_08885 [XTL35020.1]
GT5 (1): ACQP4Z_01855 (GlgA) [XTL35708.1]
GT9 (5): ACQP4Z_04850 [XTL36263.1]; ACQP4Z_02220 [XTL35778.1]; ACQP4Z_07340 (RfaC) [XTL34736.1]; ACQP4Z_00970 [XTL35543.1]; ACQP4Z_07345 (WaaF) [XTL34737.1]
GT19 (1): ACQP4Z_00035 (LpxB) [XTL35363.1]
GT25 (2): ACQP4Z_05335 [XTL34376.1]; ACQP4Z_04855 [XTL36264.1]
GT26 (1): ACQP4Z_09340 (WecG) [XTL35102.1]
GT28 (1): ACQP4Z_00090 (MurG) [XTL35374.1]
GT30 (1): ACQP4Z_05850 (WaaA) [XTL34473.1]
GT32 (1): ACQP4Z_09920 [XTL35192.1]
GT35 (2): ACQP4Z_01860 [XTL35709.1]; ACQP4Z_06335 (GlgP) [XTL34561.1]
GT41 (1): ACQP4Z_08880 [XTL35019.1]
GT51 (3): ACQP4Z_01015 [XTL35552.1]; ACQP4Z_02510 (MtgA) [XTL36302.1]; ACQP4Z_07835 (MrcB) [XTL34830.1]
GT56 (1): ACQP4Z_09330 [XTL35100.1]
GT107+GT107 (1): ACQP4Z_08560 [XTL34961.1]
GT111 (1): ACQP4Z_07625 [XTL34791.1]
GT119 (2): ACQP4Z_00085 (FtsW) [XTL35373.1]; ACQP4Z_09065 (RodA) [XTL35053.1]
GT120 (1): ACQP4Z_09335 (WzyE) [XTL35101.1]
GT121 (1): ACQP4Z_05845 [XTL34472.1]
GT129 (1): ACQP4Z_05330 [XTL34375.1]
CE4+GH153 (1): ACQP4Z_10215 (PgaB) [XTL35245.1]
CE9 (1): ACQP4Z_08180 (NagA) [XTL34895.1]
CE11 (1): ACQP4Z_00120 (LpxC) [XTL35380.1]
CBM13 (1): ACQP4Z_10340 [XTL35269.1]
CBM48+GH13 (2): ACQP4Z_01845 (GlgX) [XTL35706.1]; ACQP4Z_01840 (GlgB) [XTL35705.1]
CBM50 (4): ACQP4Z_09605 (LysM) [XTL35139.1]; ACQP4Z_10260 (NlpD) [XTL35254.1]; ACQP4Z_05870 [XTL34477.1]; ACQP4Z_10250 [XTL35252.1]